superpathway of adenosine nucleotides de novo biosynthesis I

Organism: Physcomitrella patens
Source: MossCyc enzyme list, placed on PMN pathways by enzyme name (computationally predicted pathway/genome database)

Identifier: PWY-7229
Pathway class: Purine Nucleotide De Novo Biosynthesis
Sub-pathways: adenosine ribonucleotides de novo biosynthesis
Linked pathways: L-aspartate -> L-aspartate biosynthesis; IMP -> Inosine-5'-phosphate Biosynthesis
Evidence in the reference record: computational

Summary (from the reference record of this pathway):
The first purine nucleotide that is synthesized de novo is IMP (IMP). IMP is converted to adenylo-succinate by the enzyme adenylosuccinate synthetase, and the latter is converted to the first adenosine nucleotide, AMP (AMP), by the action of adenylosuccinate lyase. AMP is phosphorylated to ADP and subsequently to ATP. While the first phosphorylation is catalyzed by the dedicated enzyme adenylate kinase, reactions that convert ADP to ATP are numerous and found in multiple pathways, including fueling pathways such as anaerobic respiration, TCA-aerobic respiration, fermentation, and glycolysis. However, a major source for this conversion is the ATP synthase complex, which is membrane bound and utilizes the proton gradient across membranes to phosphorylate ADP. This is the reaction depicted in this pathway. ADP can also be converted to the deoxy form dADP (dADP) by the enzyme nucleoside diphosphate reductase. Once formed, dADP can be phosphorylated into the DNA building block dATP by the broad substrate range enzyme nucleoside diphosphate kinase. In bacterial systems genetic studies indicate that the majority of de novo purine biosynthetic genes are unlinked but may act as a single unit of regulation controlled by the `purR' repressor protein [PMID 2404765].

Steps:
[adenosine ribonucleotides de novo biosynthesis]
1. L-aspartate + IMP + GTP => adenylosuccinate + phosphate + GDP + 2 H+ (EC 6.3.4.4; ADENYLOSUCCINATE-SYNTHASE-RXN)
   enzyme: adenylosuccinate synthetase, encoded by Pp3c15_23980, Pp3c9_24250
2. adenylosuccinate => AMP + fumarate (EC 4.3.2.2; AMPSYN-RXN)
   enzyme: adenylosuccinate lyase, encoded by Pp3c9_17690
3. ATP + AMP <=> 2 ADP (EC 2.7.4.3; ADENYL-KIN-RXN)
   enzyme: adenylate kinase, encoded by Pp3c13_9300, Pp3c21_9280, Pp3c6_20610, Pp3c2_28130, Pp3c11_22230, Pp3c25_7600, Pp3c23_18090, Pp3c23_18091, Pp3c11_11060, Pp3c27_6280, Pp3c19_8030, Pp3c4_19940, Pp3c7_13630
[adenosine deoxyribonucleotides de novo biosynthesis I]
4. ADP + a reduced thioredoxin => dADP + an oxidized thioredoxin + H2O (EC 1.17.4.1; ADPREDUCT-RXN)
5. ATP + dADP => ADP + dATP (EC 2.7.4.6; DADPKIN-RXN)
   no enzyme is linked to this step in the database

Genes (16): Pp3c15_23980, Pp3c9_24250, Pp3c9_17690, Pp3c13_9300, Pp3c21_9280, Pp3c6_20610, Pp3c2_28130, Pp3c11_22230, Pp3c25_7600, Pp3c23_18090, Pp3c23_18091, Pp3c11_11060, Pp3c27_6280, Pp3c19_8030, Pp3c4_19940, Pp3c7_13630
